GnRH Signaling Pathway (SMP0120949, PW122212)

Organism: Rattus norvegicus
Category: Protein Pathway / Protein/Peptide Hormone-Mediated; Developmental Signaling; Neurological Signaling; Kinase Signaling; Gene Regulatory; Cellular Response

Description:
Gonadotropin-releasing hormone (GnRH), a hypothalamic neuropeptide, is a main regulator of male and female reproductive function in mammals. GnRH is required for reproduction. GnRH is secreted from the hypothalamus and acts on G-protein coupled receptors in the anterior pituitary. GnRH regulates the production and release of luteinizing hormone (LH) and follicle-stimulating hormone (FSH) gonadotropins, controlling gametogenesis and steroidogenesis. Activated phospholipase C activates IP3 to release intracellular calcium from the endoplasmic reticulum thereby increasing cytoplasmic calcium. Diacylglycerol is also activated by phospholipase C to stimulate the PKC pathway. The PKC pathway leads to the activation of epidermal growth factor (EGF) receptor and mitogen-activated protein kinases (MAPKs), extracellular-signal-regulated kinase (ERK), Jun N-terminal kinase (JNK) and p38 MAPK. MAPKs are activated and translocate to the nucleus causing the transcription of gonadotropin genes. GnRH also activates G proteins causing the activation of adenylyl cyclase to generate cAMP. cAMP stimulates PKA to phosphorylate and activate transcription factors that translocate to the nucleus for gene transcription. GnRH also promotes secretion of metalloproteinases (MMPs) which regulate the transcription of gonadotropin subunit genes and the GnRHR gene via autocrine/paracrine mechanisms. PKC induces the release of activated MMPs that mediate transactivation of epidermal growth factor receptor (EGFR) which may result in the modulation of gonadotropin subunit genes.

Proteins:
Cyclic AMP-dependent transcription factor ATF-4 (Atf4, Q9ES19); 1-phosphatidylinositol 4,5-bisphosphate phosphodiesterase beta-1 (Plcb1, P10687); Inositol 1,4,5-trisphosphate receptor type 1 (Itpr1, Q62869); Protein kinase C beta type (Prkcb, P68403); Adenylate cyclase type 5 (Adcy5, Q04400); Protein kinase C alpha type (Prkca, P05696); Early growth response protein 1 (Egr1, Q53YM5); Dual specificity mitogen-activated protein kinase kinase 7 (Map2k7, Q4KSH7); Mitogen-activated protein kinase 8 (Mapk8, P49185); Proheparin-binding EGF-like growth factor (Hbegf, Q06175); Transcription factor AP-1 (Jun, P17325); 72 kDa type IV collagenase (Mmp2, Q6GMM9); Mitogen-activated protein kinase 14 (Mapk14, Q99MG4); Matrix metalloproteinase-14 (Mmp14, Q6IN06); Calcium/calmodulin-dependent protein kinase type II subunit alpha (Camk2a, P11275); RAF proto-oncogene serine/threonine-protein kinase (Raf1, P11345); Glycoprotein hormones alpha chain (Cga, P70516); Mitogen-activated protein kinase 1 (Mapk1, P63086); Follitropin subunit beta (Fshb, P18427); ETS domain-containing protein Elk-1 (Elk1, A4GTP4); Gonadotropin-releasing hormone receptor (Gnrhr, P30969); Leucine-rich repeat-containing protein 7 (Lrrc7, Q9JI42); Lutropin subunit beta (Lhb, P01230); Alpha-actinin-4 (Actn4, Q6P786); GTPase HRas (Hras, Q5RJJ8); Progonadoliberin-1 (Gnrh1, P07490); Cell division control protein 42 homolog (Cdc42, Q71TW5); Receptor tyrosine-protein kinase erbB-4 (Erbb4, Q9Z2N7); Mitogen-activated protein kinase kinase kinase 1 (Map3k1, Q62925); Cytosolic phospholipase A2 (Pla2g4a, P50393); Calmodulin-3 (Calm3, P0DP31); Growth factor receptor-bound protein 2 (Grb2, Q5BKA7); Ras-specific guanine nucleotide-releasing factor 1 (Rasgrf1, P28818); Phospholipase D1 (Pld1, Q9QWJ6); cAMP-dependent protein kinase catalytic subunit alpha (Prkaca, Q6UA68); Dual specificity mitogen-activated protein kinase kinase 1 (Map2k1, Q5EBD5); Proto-oncogene tyrosine-protein kinase Src (Src, Q9JJ10); Guanine nucleotide-binding protein subunit alpha-11 (Gna11, Q9JID2)

Metabolites:
Arachidonic acid; Calcium; DG; IP3; Phosphate; Phosphatidic Acid; cAMP

Reactions and transport:
1. Transport: Calcium [Cytoplasm] => Calcium [Endoplasmic Reticulum]

Regulation:
[Phosphate:Early growth response protein 1:ELK1] activates (+) Glycoprotein hormones alpha chain (Cga)
[Phosphate:Early growth response protein 1:ELK1] activates (+) Follitropin subunit beta (Fshb)
Mitogen-activated protein kinase kinase kinase 1 (Map3k1) activates (+) [Phosphate:Dual specificity mitogen-activated protein kinase kinase 7]
[Phosphate:Dual specificity mitogen-activated protein kinase kinase 7] activates (+) [Phosphate:Mitogen-activated protein kinase 8]
[Phosphate:Mitogen-activated protein kinase 8] activates (+) [Phosphate:Transcription factor AP-1]
[Phosphate:Transcription factor AP-1] activates (+) Lutropin subunit beta (Lhb)
[Phosphate:Transcription factor AP-1] activates (+) Glycoprotein hormones alpha chain (Cga)
[Phosphate:Transcription factor AP-1] activates (+) Follitropin subunit beta (Fshb)
[Cyclic AMP-dependent transcription factor ATF-4:Phosphate] activates (+) Lutropin subunit beta (Lhb)
[Cyclic AMP-dependent transcription factor ATF-4:Phosphate] activates (+) Glycoprotein hormones alpha chain (Cga)
Mitogen-activated protein kinase kinase kinase 2 activates (+) [Dual specificity mitogen-activated protein kinase kinase 3:Phosphate]
[Dual specificity mitogen-activated protein kinase kinase 1:Phosphate] activates (+) [Phosphate:Mitogen-activated protein kinase 1]
[Phosphate:Mitogen-activated protein kinase 1] activates (+) [Phosphate:Early growth response protein 1:ELK1]
[Phosphate:Early growth response protein 1:ELK1] activates (+) Lutropin subunit beta (Lhb)
[Dual specificity mitogen-activated protein kinase kinase 3:Phosphate] activates (+) [Mitogen-activated protein kinase 14:Phosphate]
Protein kinase C complex (Prkcb, Prkca) activates (+) [RAF proto-oncogene serine/threonine-protein kinase:Phosphate]
GTPase HRas (Hras) activates (+) [RAF proto-oncogene serine/threonine-protein kinase:Phosphate]
[RAF proto-oncogene serine/threonine-protein kinase:Phosphate] activates (+) [Dual specificity mitogen-activated protein kinase kinase 1:Phosphate]
Growth factor receptor-bound protein 2 (Grb2) activates (+) Son of sevenless homolog 1
Epidermal growth factor receptor (Erbb4) activates (+) Growth factor receptor-bound protein 2 (Grb2)
cAMP activates (+) cAMP-dependent protein kinase catalytic subunit alpha (Prkaca)
Guanine nucleotide-binding protein subunit alpha-11 (Gna11) activates (+) 1-phosphatidylinositol 4,5-bisphosphate phosphodiesterase beta1
1-phosphatidylinositol 4,5-bisphosphate phosphodiesterase beta1 activates (+) IP3
Guanine nucleotide-binding protein alpha activates (+) Adenylate cyclase type 1
Adenylate cyclase type 1 activates (+) cAMP
Son of sevenless homolog 1 activates (+) GTPase HRas (Hras)
Cytosolic phospholipase A2 (Pla2g4a) beta activates (+) Arachidonic acid
Gonadotropin-releasing hormone receptor (Gnrhr) activates (+) Guanine nucleotide-binding protein subunit alpha-11 (Gna11)
Gonadotropin-releasing hormone receptor (Gnrhr) activates (+) Guanine nucleotide-binding protein alpha
cAMP-dependent protein kinase catalytic subunit alpha (Prkaca) activates (+) [Cyclic AMP-dependent transcription factor ATF-4:Phosphate]
[Cyclic AMP-dependent transcription factor ATF-4:Phosphate] activates (+) Follitropin subunit beta (Fshb)
Phospholipase D1 (Pld1) activates (+) Phosphatidic Acid
Proto-oncogene tyrosine-protein kinase Src (Src) activates (+) Cell division control protein 42 homolog (Cdc42)
Cell division control protein 42 homolog (Cdc42) activates (+) Mitogen-activated protein kinase kinase kinase 1 (Map3k1)
Progonadoliberin-1 (Gnrh1) activates (+) Gonadotropin-releasing hormone receptor (Gnrhr)
IP3 activates (+) Inositol 1,4,5-trisphosphate receptor type 1 (Itpr1)
Calcium activates (+) Voltage-dependent L-type calcium channel
Voltage-dependent L-type calcium channel activates (+) Protein kinase C complex (Prkcb, Prkca)
Protein kinase C complex (Prkca, Prkcb) activates (+) Voltage-depenent L-type calcium channel
MMP2-MMP14 (Mmp2, Mmp14) activates (+) Proheparin-binding EGF-like growth factor (Hbegf)
Calcium activates (+) Calmodulin-like protein 6
Calmodulin-like protein 6 activates (+) Ternary complex (LRRC7, CAMK2a, ACTN4) (Actn4, Lrrc7, Camk2a)
1-phosphatidylinositol 4,5-bisphosphate phosphodiesterase beta1 activates (+) DG
DG activates (+) Protein kinase C complex (Prkcb, Prkca)
Proheparin-binding EGF-like growth factor (Hbegf) activates (+) Epidermal growth factor receptor (Erbb4)

References:
PMID 3086867, PMID 2820999, PMID 8486667, PMID 1409703, PMID 1711374, PMID 9521123, PMID 14514679, PMID 3390863, PMID 8454637, PMID 22673903, PMID 2165071, PMID 1849282, PMID 9073177, PMID 2885164, PMID 2527998, PMID 15489334